Peptidoglycan biosynthesis in Chimaeribacter arupi
Subsystem of 2060066.9 (emmamglass/ProbioticsAndWomensHealth), a genome-scale metabolic model of Chimaeribacter arupi. It holds 6 reactions and 10 genes.
The model file names no subsystems; reactions are grouped by the subsystem or pathway that their identifiers have in BiGG, VMH, KEGG or MetaCyc, so a group may be only a fragment of its pathway.
The model names genes by KEGG entries, such as serf:L085_00540. These are probably homologs, not this organism's own genes.

1. Udp-N-Acetylmuramoyl-L-Alanyl-D-Glutamyl-L-Lysine:Alanyl-D-Alanine Ligase (Adp-Forming), EC 6.3.2.10
   UDP-N-acetylmuramoyl-L-alanyl-D-glutamyl-L-lysine + ATP + Ala-Ala <=> UDP-N-acetylmuramoyl-L-alanyl-D-glutamyl-L-lysyl-D-alanyl-D-alanine + ADP + Phosphate + H+  (cytosol)
   Genes: serf:L085_00540 or hmo:HM1_1592 or halk:CUU95_12670 or net:Neut_0908

2. Undecaprenyl-diphosphate phosphohydrolase, EC 3.6.1.27
   Bactoprenyl diphosphate + H2O => Phosphate + 2 H+ + Undecaprenylphosphate  (cytosol)
   Genes: bng:EH206_04260 or smaf:D781_1547 or tmai:FVE67_06405 or psed:DM292_00360

3. Udpmurac(Oyl-L-Ala-D-Gamma-Glu-L-Lys-D-Ala-D-Ala):Undecaprenyl-Phosphate Phospho-N-Acetylmuramoyl-Pentapeptide-Transferase, EC 2.7.8.13
   UDPMurAc(oyl-L-Ala-D-gamma-Glu-L-Lys-D-Ala-D-Ala) + Undecaprenylphosphate <=> MurAc(oyl-L-Ala-D-gamma-Glu-L-Lys-D-Ala-D-Ala)-diphospho- undecaprenol + UMP  (cytosol)
   Genes: pgz:C2E15_04305

4. Udp-N-Acetylmuramoyl-L-Alanyl-Gamma-D-Glutamyl-Meso-2,6-Diaminopimeloyl-D-Alanyl-D-Alanine:Undecaprenyl-Phosphate Phospho-N-Acetylmuramoyl-Pentapeptide-Transferase, EC 2.7.8.13
   UDP-N-acetylmuramoyl-L-alanyl-D-glutamyl-6-carboxy-L-lysyl-D-alanyl- D-alanine + Undecaprenylphosphate <=> UMP + Undecaprenyl-diphospho-N-acetylmuramoyl-L-alanyl-D-glutamyl-meso-2-6-diaminopimeloyl-D-alanyl-D-alanine  (cytosol)
   Genes: pgz:C2E15_04305

5. Udp-N-Acetyl-D-Glucosamine:Undecaprenyl-Diphospho-N-Acetylmuramoyl-L-Alanyl-Gamma-D-Glutamyl-Meso-2,6-Diaminopimeloyl-D-Alanyl-D-Alanine 4-Beta-N-Acetylglucosaminlytransferase, EC 2.4.1.227
   Undecaprenyl-diphospho-N-acetylmuramoyl-L-alanyl-D-glutamyl-meso-2-6-diaminopimeloyl-D-alanyl-D-alanine + UDP-N-acetylglucosamine <=> Undecaprenyl-diphospho-N-acetylmuramoyl--N-acetylglucosamine-L-ala-D-glu-meso-2-6-diaminopimeloyl-D-ala-D-ala + UDP  (cytosol)
   Genes: yrb:UGYR_13165

6. Udp-N-Acetyl-D-Glucosamine:N-Acetyl-Alpha-D-Muramyl(Oyl-L-Ala-Gamma-D-Glu-L-Lys-D-Ala-D-Ala)-Diphosphoundecaprenol 4-Beta-N-Acetylglucosaminlytransferase, EC 2.4.1.227
   MurAc(oyl-L-Ala-D-gamma-Glu-L-Lys-D-Ala-D-Ala)-diphospho- undecaprenol + UDP-N-acetylglucosamine <=> Undecaprenyl-diphospho-N-acetylmuramoyl-(N-acetylglucosamine)-L-alanyl-gamma-D-glutamyl-L-lysyl-D-alanyl-D-alanine + UDP  (cytosol)
   Genes: yrb:UGYR_13165

Genes: yrb:UGYR_13165, pgz:C2E15_04305, serf:L085_00540, hmo:HM1_1592, halk:CUU95_12670, net:Neut_0908, bng:EH206_04260, smaf:D781_1547, tmai:FVE67_06405, psed:DM292_00360